Organism: Thermosulfidibacter takaii ABI70S6. Proteins placed by automatic annotation (unreviewed entries).

Member: fructose-bisphosphatase (EC 3.1.3.11); fructose-bisphosphate aldolase (EC 4.1.2.13). Genes: fbp (TST_0475, A0A0S3QSG6)
  beta-D-fructose 1,6-bisphosphate + H2O = beta-D-fructose 6-phosphate + phosphate [RHEA:11064]
  beta-D-fructose 1,6-bisphosphate = D-glyceraldehyde 3-phosphate + dihydroxyacetone phosphate [RHEA:14729]
Member: pyruvate, water dikinase (EC 2.7.9.2). Genes: pps (TST_0302, A0A0S3QS14)
  pyruvate + ATP + H2O = phosphoenolpyruvate + AMP + phosphate + 2 H(+) [RHEA:11364]
Member: glucose-6-phosphate isomerase (EC 5.3.1.9). Genes: pgi (TST_1390, A0A0S3QV24)
  alpha-D-glucose 6-phosphate = beta-D-fructose 6-phosphate [RHEA:11816]
Member: triose-phosphate isomerase (EC 5.3.1.1). Genes: tpiA (TST_0895, A0A0S3QTN4)
  D-glyceraldehyde 3-phosphate = dihydroxyacetone phosphate [RHEA:18585]
Member: phosphoenolpyruvate carboxykinase (ATP) (EC 4.1.1.49). Genes: pckA (TST_0999, A0A0S3QU14)
  oxaloacetate + ATP = phosphoenolpyruvate + ADP + CO2 [RHEA:18617]

Pathway: gluconeogenesis (carbohydrate biosynthesis) in Thermosulfidibacter takaii ABI70S6.
